A KEGG organism pathway
Organism: Terrisporobacter mayombei (Prokaryotes > Bacteria > Clostridia > Terrisporobacter)
Projected from a reference pathway through KEGG orthologs, so not all of it need apply to this organism.

Reactions
- 5-Oxoproline => L-Glutamate. ATP + 5-Oxoproline + 2 H2O <=> ADP + Orthophosphate + L-Glutamate (R00251, EC 3.5.2.9). Catalysed by 5-oxoprolinase (ATP-hydrolysing) subunit A: pxpA (TEMA_19970).
- Glutathione => Glutathione disulfide. Hydrogen peroxide + 2 Glutathione <=> Glutathione disulfide + 2 H2O (R00274, EC 1.11.1.9). Catalysed by glutathione peroxidase: gpx1 (TEMA_34890).
- Glutathione => Cys-Gly + L-Glutamate. Glutathione + H2O <=> Cys-Gly + L-Glutamate (R00494, EC 3.4.19.13). Catalysed by gamma-glutamyltranspeptidase / glutathione hydrolase: capD_1 (TEMA_21900), ywrD (TEMA_23550), ggt (TEMA_27360).
- Cys-Gly => Glycine + L-Cysteine. Cys-Gly + H2O <=> L-Cysteine + Glycine (R00899, EC 3.4.13.-). Catalysed by dipeptidase D: pepD_1 (TEMA_06060), pepD_2 (TEMA_26250), pepD_3 (TEMA_39060).
- Glutathione + L-Amino acid => (5-L-Glutamyl)-L-amino acid + Cys-Gly. Glutathione + L-Amino acid <=> Cys-Gly + (5-L-Glutamyl)-L-amino acid (R01262, EC 2.3.2.2). Catalysed by gamma-glutamyltranspeptidase / glutathione hydrolase: capD_1, ywrD, ggt.
- R-S-Glutathione => R-S-Cysteinylglycine + L-Glutamate. R-S-Glutathione + H2O <=> R-S-Cysteinylglycine + L-Glutamate (R03916, EC 2.3.2.2). Catalysed by gamma-glutamyltranspeptidase / glutathione hydrolase: capD_1, ywrD, ggt.
- R-S-Cysteinylglycine => S-Substituted L-cysteine + Glycine. R-S-Cysteinylglycine + H2O <=> S-Substituted L-cysteine + Glycine (R04951, EC 3.4.13.-). Catalysed by dipeptidase D: pepD_1, pepD_2, pepD_3.
- Putrescine => Spermidine. S-Adenosylmethioninamine + Putrescine <=> 5'-Methylthioadenosine + Spermidine (R01920, EC 2.5.1.16). Catalysed by spermidine synthase: speE (TEMA_22080).
- Cadaverine => Aminopropylcadaverine. S-Adenosylmethioninamine + Cadaverine <=> 5'-Methylthioadenosine + Aminopropylcadaverine (R08359, EC 2.5.1.16). Catalysed by spermidine synthase: speE.

Other genes on the map
- [EC:3.4.13.-]

Compounds on the reference map, across all species
NADPH; NADP+; Acetyl-CoA; L-Glutamate; Glycine; Glutathione; Ascorbate; L-Ornithine; L-Cysteine; Glutathione disulfide; Putrescine; L-Amino acid; Spermidine; gamma-L-Glutamyl-L-cysteine; Spermine; RX; Cys-Gly; Cadaverine; 5-Oxoproline; Trypanothione; R-S-Glutathione; Trypanothione disulfide; Bis-gamma-glutamylcystine; (5-L-Glutamyl)-L-amino acid; Dehydroascorbate; S-Substituted L-cysteine; S-Substituted N-acetyl-L-cysteine; R-S-Cysteinylglycine; Glutathionylspermidine; Glutathionylspermine; Bis(glutathionyl)spermine; Bis(glutathionyl)spermine disulfide; Aminopropylcadaverine; Glutathionylaminopropylcadaverine; Homotrypanothione; Homotrypanothione disulfide; Tryparedoxin; Tryparedoxin disulfide

This pathway is Glutathione metabolism - Terrisporobacter mayombei.
KEGG pathway tmy00480
Class: Metabolism > Metabolism of other amino acids

Related pathways
- Arginine biosynthesis; Alanine, aspartate and glutamate metabolism; Cysteine and methionine metabolism; Taurine and hypotaurine metabolism; Cyanoamino acid metabolism
